Organism: Oryza alta
Source: MapMan bin assignment (PLAZA 5.0)

ATP sulfurylase (4):
GWHGAZTO026631, GWHGAZTO076528, GWHGAZTO077676, GWHGAZTO027800

Adenosine phosphosulfate kinase (6):
GWHGAZTO001032 GWHGAZTO012826 GWHGAZTO022652 GWHGAZTO044684 GWHGAZTO064858 GWHGAZTO092193

(phospho)adenosine phosphosulfate reductase (2):
GWHGAZTO091613, GWHGAZTO044101

Fd-dependent sulfite reductase (2):
GWHGAZTO035611 GWHGAZTO084538

MapMan bin: Nutrient uptake > sulfur assimilation > sulfate assimilation
Identifier: 25.2.1
Parent bin: Nutrient uptake > sulfur assimilation
Child terms with annotated genes: Nutrient uptake > sulfur assimilation > sulfate assimilation > ATP sulfurylase (APS) (4); Nutrient uptake > sulfur assimilation > sulfate assimilation > adenosine phosphosulfate kinase (APK) (6); Nutrient uptake > sulfur assimilation > sulfate assimilation > (phospho)adenosine phosphosulfate reductase (APR) (2); Nutrient uptake > sulfur assimilation > sulfate assimilation > Fd-dependent sulfite reductase (SIR) (2)
